MapMan bin: Photosynthesis > photophosphorylation > linear electron flow > ferredoxin-NADP reductase (FNR) activity > ferredoxin-NADP oxidoreductase
Species: Selaginella moellendorffii
Database: MapMan bin assignment (PLAZA 5.0)
Identifier: 1.1.5.2.1
Parent bin: Photosynthesis > photophosphorylation > linear electron flow > ferredoxin-NADP reductase (FNR) activity

Genes assigned to this bin (1):
- SMO223G0032
